L-kynurenine degradation in Caldimonas thermodepolymerans

Class: Amino-acid degradation. Proteins placed by automatic annotation (unreviewed entries).

Sub-pathway: L-alanine and anthranilate from L-kynurenine
Step 1 of 1: kynureninase (EC 3.7.1.3). Genes: kynU (C1702_17980, A0A2S5SZS1)
  L-kynurenine + H2O = anthranilate + L-alanine + H(+) [RHEA:16813]
  3-hydroxy-L-kynurenine + H2O = 3-hydroxyanthranilate + L-alanine + H(+) [RHEA:25143]
